One subsystem of Path2Models BMID000000141403, a genome-scale metabolic model of Burkholderia ambifaria (strain MC40-6): 14 reactions and 34 genes.
The model assigns no subsystems; reactions are grouped by the KEGG pathway of their KEGG reaction, so a group may be only a fragment of its pathway. Arrows are two-way because the pipeline did not curate directions.

- H(+) + ATP + flavin mononucleotide <-> diphosphate(3-) + FAD in the intracellular. ATP:FMN adenylyltransferase (EC 2.7.7.2), encoded by BamMC406_2429 or MetaCyc_GH38_2499_MONOMER.
- 3 H2O + GTP <-> 2 H(+) + diphosphate(3-) + formate + 2,5-diamino-4-hydroxy-6-(5-phosphonatoribosylamino)pyrimidine(3-) in the intracellular. GTP 7,8-8,9-dihydrolase (diphosphate-forming) (EC 3.5.4.25), encoded by BamMC406_0827 or BamMC406_4586 or MetaCyc_GH38_3852_MONOMER or MetaCyc_GH38_4663_MONOMER.
- H(+) + H2O + 2,5-diamino-4-hydroxy-6-(5-phosphonatoribosylamino)pyrimidine(3-) <-> NH4(+) + 5-amino-6-(5-phospho-D-ribosylamino)uracil in the intracellular. 2,5-Diamino-6-hydroxy-4-(5-phosphoribosylamino)-pyrimidine 2-aminohydrolase (EC 3.5.4.26), encoded by BamMC406_0830 or MetaCyc_GH38_854_MONOMER.
- H(+) + 5-amino-6-(5-phospho-D-ribosylamino)uracil + NADPH <-> 5-amino-6-(5-phospho-D-ribitylamino)uracil + NADP(+) in the intracellular. 5-amino-6-(5-phosphoribitylamino)uracil:NADP+ 1'-oxidoreductase (EC 1.1.1.193), encoded by BamMC406_0830 or MetaCyc_GH38_854_MONOMER.
- 5-amino-6-(D-ribitylamino)uracil + phosphate <-> 5-amino-6-(5-phospho-D-ribitylamino)uracil + H2O in the intracellular. R07280 (EC 3.1.3.-), no gene assigned.
- 2 H(+) + flavin mononucleotide + NADPH <-> FMNH2 + NADP(+) in the intracellular. FMNH2:NADP+ oxidoreductase (EC 1.5.1.-, 1.5.1.29, 1.5.1.38, 1.5.1.39), encoded by BamMC406_5096 or BamMC406_5804 or MetaCyc_GH38_5892_MONOMER or MetaCyc_GH38_3636_MONOMER or MetaCyc_GH38_5174_MONOMER or MetaCyc_GH38_5596_MONOMER.
- 5,6-dimethylbenzimidazole + H2O + D-erythrose 4-phosphate(2-) <-> FMNH2 + dioxygen in the intracellular. R09083 (EC 1.14.99.40), encoded by BamMC406_0721.
- 2 H(+) + NADH(2-) + flavin mononucleotide <-> FMNH2 + NAD(+) in the intracellular. FMNH2:NAD+ oxidoreductase (EC 1.5.1.-, 1.5.1.29, 1.5.1.39, 1.5.1.41, 1.5.1.42), encoded by BamMC406_5096 or BamMC406_5804 or MetaCyc_GH38_5689_MONOMER or MetaCyc_GH38_3479_MONOMER or MetaCyc_GH38_3499_MONOMER or MetaCyc_GH38_3714_MONOMER or MetaCyc_GH38_4256_MONOMER or MetaCyc_GH38_4752_MONOMER or MetaCyc_GH38_5097_MONOMER or MetaCyc_GH38_5354_MONOMER or MetaCyc_GH38_5382_MONOMER or MetaCyc_GH38_75_MONOMER.
- H(+) + 1-deoxy-L-glycero-tetrulose 4-phosphate + formate <-> D-ribulose 5-phosphate(2-) in the intracellular. D-ribulose 5-phosphate formate-lyase (L-3,4-dihydroxybutan-2-one 4-phosphate-forming) (EC 4.1.99.12), encoded by BamMC406_0827 or BamMC406_2606 or MetaCyc_GH38_851_MONOMER or MetaCyc_GH38_2677_MONOMER.
- H(+) + flavin mononucleotide + ADP <-> riboflavin + ATP in the intracellular. ATP:riboflavin 5'-phosphotransferase (EC 2.7.1.26), encoded by BamMC406_2429 or MetaCyc_GH38_2499_MONOMER.
- H(+) + riboflavin + 5-amino-6-(D-ribitylamino)uracil <-> H(+) + 2 6,7-dimethyl-8-(1-D-ribityl)lumazine in the intracellular. 6,7-Dimethyl-8-(1-D-ribityl)lumazine:6,7-dimethyl-8-(1-D-ribityl)lumazine 2,3-butanediyltransferase (EC 2.5.1.9), encoded by BamMC406_0829 or BamMC406_3686 or MetaCyc_GH38_3761_MONOMER or MetaCyc_GH38_853_MONOMER or MetaCyc_GH38_850_MONOMER.
- H(+) + 6,7-dimethyl-8-(1-D-ribityl)lumazine + 2 H2O + phosphate <-> H(+) + 1-deoxy-L-glycero-tetrulose 4-phosphate + 5-amino-6-(D-ribitylamino)uracil in the intracellular. 5-amino-6-(D-ribitylamino)uracil butanedionetransferase (EC 2.5.1.78, 2.5.1.9), encoded by BamMC406_0826 or MetaCyc_GH38_850_MONOMER.
- H(+) + CDP + flavin mononucleotide <-> riboflavin + CTP(3-) in the intracellular. CTP:riboflavin 5'-phosphotransferase (EC 2.7.1.161), encoded by BamMC406_2429.
- 3 H2O + GTP <-> 2 H(+) + 2-amino-5-formylamino-6-(1-D-ribosylamino)pyrimidin-4(3H)-one 5'-phosphate + 2 phosphate in the intracellular. GTP 8,9-hydrolase (phosphate-forming) (EC 3.5.4.29), encoded by MetaCyc_GH38_3852_MONOMER.

Genes: BamMC406_0827, BamMC406_2606, MetaCyc_GH38_851_MONOMER, MetaCyc_GH38_2677_MONOMER, BamMC406_2429, MetaCyc_GH38_2499_MONOMER, BamMC406_4586, MetaCyc_GH38_3852_MONOMER, MetaCyc_GH38_4663_MONOMER, BamMC406_0830, MetaCyc_GH38_854_MONOMER, BamMC406_0826, MetaCyc_GH38_850_MONOMER, BamMC406_0829, BamMC406_3686, MetaCyc_GH38_3761_MONOMER, MetaCyc_GH38_853_MONOMER, BamMC406_5096, BamMC406_5804, MetaCyc_GH38_5892_MONOMER, MetaCyc_GH38_3636_MONOMER, MetaCyc_GH38_5174_MONOMER, MetaCyc_GH38_5596_MONOMER, BamMC406_0721, MetaCyc_GH38_5689_MONOMER, MetaCyc_GH38_3479_MONOMER, MetaCyc_GH38_3499_MONOMER, MetaCyc_GH38_3714_MONOMER, MetaCyc_GH38_4256_MONOMER, MetaCyc_GH38_4752_MONOMER, MetaCyc_GH38_5097_MONOMER, MetaCyc_GH38_5354_MONOMER, MetaCyc_GH38_5382_MONOMER, MetaCyc_GH38_75_MONOMER

Subsystem: Riboflavin metabolism